L-kynurenine degradation in Oreochromis aureus

Class: Amino-acid degradation. Proteins placed by automatic annotation (unreviewed entries).

Sub-pathway: L-alanine and anthranilate from L-kynurenine
Step 1 of 1: kynureninase (EC 3.7.1.3). Genes: KYNU (A0A668T2W1)
  L-kynurenine + H2O = anthranilate + L-alanine + H(+) [RHEA:16813]
  3-hydroxy-L-kynurenine + H2O = 3-hydroxyanthranilate + L-alanine + H(+) [RHEA:25143]

Sub-pathway: kynurenate from L-kynurenine
Step 1 of 2: kynurenine--oxoglutarate transaminase (EC 2.6.1.7); cysteine-S-conjugate beta-lyase (EC 4.4.1.13); kynurenine--glyoxylate transaminase (EC 2.6.1.63). Genes: KYAT3 (A0A668SMJ8)
  L-kynurenine + 2-oxoglutarate = kynurenate + L-glutamate + H2O [RHEA:65560]
  an S-substituted L-cysteine + H2O = a thiol + pyruvate + NH4(+) [RHEA:18121]
  L-kynurenine + glyoxylate = kynurenate + glycine + H2O [RHEA:65896]
  3-hydroxy-L-kynurenine + glyoxylate = xanthurenate + glycine + H2O [RHEA:65900]
